Organism: Marinobacter manganoxydans MnI7-9. Proteins placed by automatic annotation (unreviewed entries).

Sub-pathway: agmatine from L-arginine
Step 1 of 1: arginine decarboxylase (EC 4.1.1.19). Genes: speA (KYE_11386, G6YTT5)
  L-arginine + H(+) = agmatine + CO2 [RHEA:17641]

Pathway: agmatine biosynthesis (amine and polyamine biosynthesis) in Marinobacter manganoxydans MnI7-9.
